Protein lipoylation via exogenous pathway in Ligilactobacillus ceti DSM 22408

Class: Protein modification. Proteins placed by automatic annotation (unreviewed entries).

Sub-pathway: protein N(6)-(lipoyl)lysine from lipoate
Step 1 of 2: lipoate--protein ligase (EC 6.3.1.20). Genes: IV53_GL000106 (A0A0R2KR65)
  L-lysyl-[lipoyl-carrier protein] + (R)-lipoate + ATP = N(6)-[(R)-lipoyl]-L-lysyl-[lipoyl-carrier protein] + AMP + diphosphate + H(+) [RHEA:49288]
